Thiamine diphosphate biosynthesis in Oceanospirillum sediminis

Class: Cofactor biosynthesis. Proteins placed by automatic annotation (unreviewed entries).

Sub-pathway: thiamine phosphate from 4-amino-2-methyl-5-diphosphomethylpyrimidine and 4-methyl-5-(2-phosphoethyl)-thiazole
Step 1 of 1: thiamine phosphate synthase (EC 2.5.1.3). Genes: thiE (H4O21_15805, A0A839ISZ6)
  4-methyl-5-(2-phosphooxyethyl)-thiazole + 4-amino-2-methyl-5-(diphosphooxymethyl)pyrimidine + H(+) = thiamine phosphate + diphosphate [RHEA:22328]
  2-(2-carboxy-4-methylthiazol-5-yl)ethyl phosphate + 4-amino-2-methyl-5-(diphosphooxymethyl)pyrimidine + 2 H(+) = thiamine phosphate + CO2 + diphosphate [RHEA:47848]
  2-[(2R,5Z)-2-carboxy-4-methylthiazol-5(2H)-ylidene]ethyl phosphate + 4-amino-2-methyl-5-(diphosphooxymethyl)pyrimidine + 2 H(+) = thiamine phosphate + CO2 + diphosphate [RHEA:47844]

Sub-pathway: thiamine diphosphate from thiamine phosphate
Step 1 of 1: thiamine-phosphate kinase (EC 2.7.4.16). Genes: thiL (H4O21_15070, A0A839IUX8)
  thiamine phosphate + ATP = thiamine diphosphate + ADP [RHEA:15913]

Not placed at a step:
Member: phosphomethylpyrimidine synthase (EC 4.1.99.17). Genes: thiC (H4O21_07490, A0A839IP40)
  5-amino-1-(5-phospho-beta-D-ribosyl)imidazole + S-adenosyl-L-methionine = 4-amino-2-methyl-5-(phosphooxymethyl)pyrimidine + CO + 5'-deoxyadenosine + formate + L-methionine + 3 H(+) [RHEA:24840]
Member: thiazole synthase (EC 2.8.1.10). Genes: thiG (H4O21_07785, A0A839IPV7)
  [ThiS sulfur-carrier protein]-C-terminal-Gly-aminoethanethioate + 2-iminoacetate + 1-deoxy-D-xylulose 5-phosphate = [ThiS sulfur-carrier protein]-C-terminal Gly-Gly + 2-[(2R,5Z)-2-carboxy-4-methylthiazol-5(2H)-ylidene]ethyl phosphate + 2 H2O + H(+) [RHEA:26297]
Other members. Genes: thiO (H4O21_15290, A0A839ITG4), H4O21_15800 (A0A839ITR3)
